Organism: Pseudoalteromonas byunsanensis. Proteins placed by automatic annotation (unreviewed entries).

Sub-pathway: D-alanine from L-alanine
Step 1 of 1: alanine racemase (EC 5.1.1.1). Genes: BIW53_06880 (A0A1S1ND51)
  L-alanine = D-alanine [RHEA:20249]

Pathway: D-alanine biosynthesis (amino-acid biosynthesis) in Pseudoalteromonas byunsanensis.
